Miscellaneous in Providencia rettgeri Dmel1
Subsystem of AGORA2 Providencia rettgeri Dmel1, a genome-scale metabolic model of Providencia rettgeri Dmel1, version 2.01. It holds 16 reactions and 26 genes.
Reactions are grouped by the subsystem they have in other AGORA2 strains.

1. alpha-amino acid:NADP+ oxidoreductase (deaminating) (AAMNAOR)
   alpha-Amino acid + H2O + NADP+ ⇌ 2-Oxocarboxylate + NADPH + Ammonium  (cytoplasm)
   Genes: WP_004913746.1

2. 2-Oxo-acid carboxy-lyase (OACL)
   2-Oxocarboxylate + H+ ⇌ Aldehyde + CO2  (cytoplasm)
   Genes: OOC_RS16660 or OOC_RS10095

3. primary_alcohol:NAD+ oxidoreductase (POHNADOR)
   Primary alcohol + NAD+ ⇌ Aldehyde + H+ + NADH  (cytoplasm)
   Genes: OOC_RS11625 or I6L80_RS14400 [WP_004910265.1]

4. ADP:alpha-D-aldose-1-phosphate adenylyltransferase (AAPAT)
   ADP + beta-L-Aldose 1-phosphate ⇌ ADP-aldose + phosphate  (cytoplasm)
   Genes: WP_004913885.1

5. Amide hydrolase (AMDH)
   Amide + H2O ⇌ R total + Ammonium  (cytoplasm)
   Genes: OOC_RS02540 or WP_004907083.1 or WP_004913272.1 or OOC_RS15585

6. cyclic 2,3-diphosphoglycerate synthase (CSDPGS)
   2,3-bisphosphonato-D-glycerate(5-) + ATP + H+ ⇌ ADP + Cyclic 2,3-bisphospho-D-glycerate + phosphate  (cytoplasm)
   Genes: OOC_RS16755 or ispF [WP_004260732.1]

7. D-Glyceraldehyde 3-phosphate phosphatase (GLYALDPP)
   L-arginine + Glyceraldehyde 3-phosphate ⇌ H+ + L-N2-(2-Carboxyethyl)arginine + phosphate  (cytoplasm)
   Genes: OOC_RS05550 or WP_004908287.1

8. Carboxylic Acid Dissociation (H2CO3D), EC 4.2.1.1
   CO2 + H2O ⇌ H+ + Bicarbonate  (cytoplasm)
   Genes: can [WP_042851647.1] or OOC_RS16450

9. Peptidylproline Cis-Trans-Isomerase (HMR_9492), EC 5.2.1.8
   Peptidylproline-(Omega=0) ⇌ Peptidylproline-(Omega=180)  (cytoplasm)
   Genes: slyD [WP_004265922.1] or WP_004914510.1

10. Aminoacyl-tRNA Aminoacylhydrolase (HMR_9522), EC 3.1.1.29
   N-Substituted-Aminoacyl-tRNA + H2O → N-Substituted-Amino-Acid + tRNA  (cytoplasm)
   Genes: OOC_RS03105

11. alcohol:NAD+ oxidoreductase (OHNADOR)
   2-Hydroxymethylnaphthalene + NAD+ ⇌ 2-Naphthaldehyde + H+ + NADH  (cytoplasm)
   Genes: I6L80_RS14400 [WP_004910265.1] or OOC_RS11625

12. alcohol:NAD+ oxidoreductase (OHOR)
   1-Hydroxymethylnaphthalene + NAD+ ⇌ 1-Naphthaldehyde + H+ + NADH  (cytoplasm)
   Genes: OOC_RS11625 or I6L80_RS14400 [WP_004910265.1]

13. NAD+:peptide-diphthamide N-(ADP-D-ribosyl)transferase (PDT)
   NAD+ + Peptide diphthamide ⇌ H+ + Nicotinamide + Peptide N-(ADP-D-ribosyl)diphthamide  (cytoplasm)
   Genes: deoA [WP_004914783.1] or OOC_RS18450

14. Peroxidase (Multiple Substrates) (PRDX), EC 1.11.1.21, 1.11.1.6, 1.11.1.7
   Hydrogen peroxide + methanol → formaldehyde + 2 H2O  (cytoplasm)
   Genes: OOC_RS13540 or WP_004912204.1 or WP_004913797.1 or WP_004912546.1

15. L-Iditol 2-Dehydrogenase (RE1317C), EC 1.1.1.14
   L-Iditol + NAD+ ⇌ H+ + NADH + L-Sorbose  (cytoplasm)
   Genes: WP_004912684.1

16. Secondary_alcohol:NAD+ oxidoreductase (SOHOR)
   Secondary alcohol + NAD+ ⇌ H+ + Ketone + NADH  (cytoplasm)
   Genes: OOC_RS11625 or I6L80_RS14400 [WP_004910265.1]

Genes: WP_004913746.1, WP_004913885.1, OOC_RS02540, WP_004907083.1, WP_004913272.1, OOC_RS15585, OOC_RS16755, ispF, OOC_RS05550, WP_004908287.1, can, OOC_RS16450, slyD, WP_004914510.1, OOC_RS03105, OOC_RS16660, OOC_RS10095, I6L80_RS14400, OOC_RS11625, deoA, OOC_RS18450, OOC_RS13540, WP_004912204.1, WP_004913797.1, WP_004912546.1, WP_004912684.1